One subsystem of EMBL GEMs Aquimarina muelleri DSM 19832, a genome-scale metabolic model of Aquimarina muelleri DSM 19832: 78 reactions and 26 genes.
The model file names no subsystems; reactions are grouped by the subsystem or pathway that their identifiers have in BiGG, VMH, KEGG or MetaCyc, so a group may be only a fragment of its pathway.

reaction | equation | compartment | EC | gene rule | PMID
3-deoxy -D-manno-octulosonic -acid 8-phosphate synthase | D-Arabinose 5-phosphate + H2O + Phosphoenolpyruvate => 3-Deoxy-D-manno-octulosonate 8-phosphate + Phosphate | cytosol | 2.5.1.55 | WP_027413614.1 | -
3-deoxy-manno-octulosonate-8-phosphatase | H2O + 3-Deoxy-D-manno-octulosonate 8-phosphate => 3-Deoxy-D-manno-2-octulosonate + Phosphate | cytosol | 3.1.3.45 | WP_027411689.1 | -
3-deoxy-manno-octulosonate cytidylyltransferase | CTP + 3-Deoxy-D-manno-2-octulosonate => CMP-3-deoxy-D-manno-octulosonate + Diphosphate | cytosol | 2.7.7.38 | WP_081414589.1 | -
3-deoxy-D-manno-octulosonic acid transferase | CMP-3-deoxy-D-manno-octulosonate + 2,3,2'3'-Tetrakis(beta-hydroxymyristoyl)-D-glucosaminyl-1,6-beta-D-glucosamine 1,4'-bisphosphate => CMP + H+ + KDO-lipid IV(A) | cytosol | 2.4.99.12 | WP_027410936.1 | -
3-deoxy-D-manno-octulosonic acid transferase | CMP-3-deoxy-D-manno-octulosonate + KDO-lipid IV(A) => CMP + H+ + KDO(2)-lipid IV(A) | cytosol | 2.4.99.13 | WP_027410936.1 | -
Endotoxin Synthesis (lauroyl transferase) | Dodecanoyl-ACP (n-C12:0ACP) + KDO(2)-lipid IV(A) => Acyl carrier protein + KDO(2)-lipid IV(A) with laurate | cytosol | 2.3.1.241 | WP_027414438.1 | -
UDP-N-acetylglucosamine acyltransferase | (R)-3-Hydroxytetradecanoyl-[acyl-carrier protein] + UDP-N-acetyl-D-glucosamine <=> Acyl carrier protein + UDP-3-O-(3-hydroxytetradecanoyl)-N-acetylglucosamine | cytosol | 2.3.1.129 | WP_027412829.1 or (WP_024768509.1 and WP_027412829.1) | -
UDP-2-N-acetylglucose-2,3-diamine acyltransferase | (R)-3-Hydroxytetradecanoyl-[acyl-carrier protein] + UDP-2-N-acetylglucose-2,3-diamine <=> Acyl carrier protein + H+ + UDP-3-N-(3-hydroxytetradecanoyl)-2-N-acetylglucosediamine | cytosol | - | WP_027412829.1 | -
UDP-3-N-2-N-acetylglucosediamine deacetylase | H2O + UDP-3-N-(3-hydroxytetradecanoyl)-2-N-acetylglucosediamine => Acetate + UDP-3-N-(3-hydroxytetradecanoyl)-glucose-2,3-diamine | cytosol | - | - | -
UDP-3-N-(3-hydroxymyristoyl)glucosediamine 2-N-acyltransferase | (R)-3-Hydroxytetradecanoyl-[acyl-carrier protein] + UDP-3-N-(3-hydroxytetradecanoyl)-glucose-2,3-diamine => Acyl carrier protein + H+ + UDP-2,3-bis(3-hydroxytetradecanoyl)glucosediamine | cytosol | - | WP_027412827.1 | -
Lipid A disaccaride synthase (glucosediaminyl) | 2,3-Bis(3-hydroxytetradecanoyl)-beta-D-glucosediamine 1-phosphate + UDP-2,3-bis(3-hydroxytetradecanoyl)glucosediamine => H+ + UDP + Lipid A Disaccharide (glucosediaminyl) | cytosol | - | WP_027411390.1 | -
Tetraacyldisaccharide 4'kinase (glucosediaminyl) | ATP + Lipid A Disaccharide (glucosediaminyl) => ADP + H+ + 2,3,2'3'-Tetrakis(beta-hydroxymyristoyl)-D-glucosaminyl-1,6-beta-D-glucosediaminyl 1,4'-bisphosphate | cytosol | - | WP_027412068.1 | -
3-deoxy-D-manno-octulosonic acid transferase (glucosediaminyl) | CMP-3-deoxy-D-manno-octulosonate + 2,3,2'3'-Tetrakis(beta-hydroxymyristoyl)-D-glucosaminyl-1,6-beta-D-glucosediaminyl 1,4'-bisphosphate => CMP + H+ + KDO-lipid IV(A) (glucosediaminyl) | cytosol | - | - | -
3-deoxy-D-manno-octulosonic acid transferase (glucosediaminyl) | CMP-3-deoxy-D-manno-octulosonate + KDO-lipid IV(A) (glucosediaminyl) => CMP + H+ + KDO(2)-lipid IV(A) (glucosediaminyl) | cytosol | - | - | -
Endotoxin Synthesis (lauroyl transferase) (glucosediaminyl) | Dodecanoyl-ACP (n-C12:0ACP) + KDO(2)-lipid IV(A) (glucosediaminyl) => Acyl carrier protein + KDO(2)-lipid IV(A) with laurate (glucosediaminyl) | cytosol | - | - | -
Endotoxin Synthesis (myristoyl transferase) (glucosediaminyl) | Myristoyl-ACP (n-C14:0ACP) + KDO(2)-lipid IV(A) with laurate (glucosediaminyl) => Acyl carrier protein + KDO(2)-lipid (A) (glucosediaminyl) | cytosol | - | - | -
Heptosyltransferase I (LPS core synthesis) (glucosediaminyl) | ADP-L-glycero-D-manno-heptose + KDO(2)-lipid (A) (glucosediaminyl) => ADP + H+ + Heptosyl-kdo2-lipidA (glucosediaminyl) | cytosol | - | - | -
Heptosyltransferase II (LPS core synthesis) (glucosediaminyl) | ADP-L-glycero-D-manno-heptose + Heptosyl-kdo2-lipidA (glucosediaminyl) => ADP + H+ + Heptosyl-heptosyl-kdo2-lipidA (glucosediaminyl) | cytosol | - | WP_051316804.1 | -
Glucosyltransferase (LPS core synthesis) (glucosediamine) (glucosyl-(1->4Hep1)-heptosyl-(1->3)-heptosyl-(1->5)-kdo2-lipidA) | UDPglucose + Heptosyl-heptosyl-kdo2-lipidA (glucosediaminyl) => H+ + UDP + Glucosyl-heptosyl-heptosyl-kdo2-lipidA (glucosediamine) | cytosol | - | WP_035087257.1 | -
Heptosyltransferase (LPS core synthesis) (glucosediamine) (heptosyl-(1->3Hep2)-glucosyl-(1->4Hep1)-heptosyl-(1->3)-heptosyl-(1->5)-kdo2-lipidA) | ADP-L-glycero-D-manno-heptose + Glucosyl-heptosyl-heptosyl-kdo2-lipidA (glucosediamine) => ADP + H+ + Heptosyl-glucosyl-heptosyl-heptosyl-kdo2-lipidA (glucosediamine) | cytosol | - | - | -
Geobacter metallireucens modelified lipid A transport via ABC system (periplasm) | ATP [cytosol] + H2O [cytosol] + Heptosyl-glucosyl-heptosyl-heptosyl-kdo2-lipidA (glucosediamine) [cytosol] => ADP [cytosol] + H+ [cytosol] + Phosphate [cytosol] + Heptosyl-glucosyl-heptosyl-heptosyl-kdo2-lipidA (glucosediamine) [periplasm] | several | - | WP_027411743.1 | -
4-amino-4-deoxy-L-arabinotransferase (LPS lipid A modification, periplasmic face of membrane)) | Undecaprenyl phosphate-4-amino-4-deoxy-L-arabinose + Heptosyl-glucosyl-heptosyl-heptosyl-kdo2-lipidA (glucosediamine) => Undecaprenyl phosphate + 4-Amino-4-deoxy-L-arabinose modified core oligosaccharide lipid A (G. metallireducens, variant 2) | periplasm | - | WP_051316661.1 | -
G. metallireducens core lipid A transport via ABC system (periplasm to extracellular) | ATP [cytosol] + H2O [cytosol] + 4-Amino-4-deoxy-L-arabinose modified core oligosaccharide lipid A (G. metallireducens, variant 2) [periplasm] => ADP [cytosol] + H+ [cytosol] + Phosphate [cytosol] + 4-Amino-4-deoxy-L-arabinose modified core oligosaccharide lipid A (G. metallireducens, variant 2) [extracellular space] | several | - | - | -
Undecaprenyl phosphate transport (cytoplasm to periplasm) | Undecaprenyl phosphate [periplasm] => Undecaprenyl phosphate [cytosol] | several | - | - | -
Undecaprenyl phosphate-L-Ara4FN transferase | Undecaprenyl phosphate + Uridine 5''-diphospho-{beta}-4-deoxy-4-formamido-L-arabinose => Undecaprenyl phosphate-4-amino-4-formyl-L-arabinose + UDP | cytosol | - | WP_027411741.1 | -
Undecaprenyl phosphate-L-Ara4FN formylase | H2O + Undecaprenyl phosphate-4-amino-4-formyl-L-arabinose => Formate + Undecaprenyl phosphate-4-amino-4-deoxy-L-arabinose | cytosol | - | - | -
Transport (cytoplasm to periplasm) | Undecaprenyl phosphate-4-amino-4-deoxy-L-arabinose [cytosol] => Undecaprenyl phosphate-4-amino-4-deoxy-L-arabinose [periplasm] | several | - | - | -
4-amino-4-deoxy-L-arabinotransferase (LPS lipid A modification, periplasmic face of membrane)) | Undecaprenyl phosphate-4-amino-4-deoxy-L-arabinose + Heptosyl-glucosyl-heptosyl-heptosyl-kdo2-lipidA => Undecaprenyl phosphate + 4-Amino-4-deoxy-L-arabinose modified core oligosaccharide lipid A (G. metallireducens, variant 1) | periplasm | - | WP_051316661.1 | -
G. metallireducens core lipid A transport via ABC system (periplasm to extracellular) | ATP [cytosol] + H2O [cytosol] + 4-Amino-4-deoxy-L-arabinose modified core oligosaccharide lipid A (G. metallireducens, variant 1) [periplasm] => ADP [cytosol] + H+ [cytosol] + Phosphate [cytosol] + 4-Amino-4-deoxy-L-arabinose modified core oligosaccharide lipid A (G. metallireducens, variant 1) [extracellular space] | several | - | - | -
UDP-N-2,N-3-di-(3-hydroxyacyl)glucosediamine pyrophosphatase | H2O + UDP-2,3-bis(3-hydroxytetradecanoyl)glucosediamine => 2 H+ + UMP + 2,3-Bis(3-hydroxytetradecanoyl)-beta-D-glucosediamine 1-phosphate | cytosol | - | WP_027411840.1 | -
UDP-3-O-acetylglucosamine deacetylase | H2O + UDP-3-O-(3-hydroxytetradecanoyl)-N-acetylglucosamine => Acetate + UDP-3-O-(3-hydroxytetradecanoyl)-D-glucosamine | cytosol | 3.5.1.108 | WP_027412828.1 | -
UDP-3-O-(3-hydroxymyristoyl)glucosamine acyltransferase | (R)-3-Hydroxytetradecanoyl-[acyl-carrier protein] + UDP-3-O-(3-hydroxytetradecanoyl)-D-glucosamine => Acyl carrier protein + H+ + UDP-2,3-bis(3-hydroxytetradecanoyl)glucosamine | cytosol | 2.3.1.191 | WP_027412827.1 | -
Lipid A disaccaride synthase | 2,3-Bis(3-hydroxytetradecanoyl)-beta-D-glucosaminyl 1-phosphate + UDP-2,3-bis(3-hydroxytetradecanoyl)glucosamine => H+ + Lipid A Disaccharide + UDP | cytosol | 2.4.1.182 | WP_027411390.1 | -
Tetraacyldisaccharide 4'kinase | ATP + Lipid A Disaccharide => ADP + H+ + 2,3,2'3'-Tetrakis(beta-hydroxymyristoyl)-D-glucosaminyl-1,6-beta-D-glucosamine 1,4'-bisphosphate | cytosol | 2.7.1.130 | WP_027412068.1 | -
UDP-sugar hydrolase | H2O + UDP-2,3-bis(3-hydroxytetradecanoyl)glucosamine => 2 H+ + 2,3-Bis(3-hydroxytetradecanoyl)-beta-D-glucosaminyl 1-phosphate + UMP | cytosol | 3.6.1.54 | WP_027411840.1 | -
Endotoxin Synthesis (myristoyl transferase) | KDO(2)-lipid IV(A) with laurate + Myristoyl-ACP (n-C14:0ACP) => Acyl carrier protein + KDO(2)-lipid (A) | cytosol | 2.3.1.243 | - | -
Heptosyltransferase I (LPS core synthesis) | ADP-L-glycero-D-manno-heptose + KDO(2)-lipid (A) => ADP + H+ + Heptosyl-kdo2-lipidA | cytosol | 2.4 | - | -
Heptosyltransferase II (LPS core synthesis) | ADP-L-glycero-D-manno-heptose + Heptosyl-kdo2-lipidA => ADP + H+ + Heptosyl-heptosyl-kdo2-lipidA | cytosol | 2 | WP_051316804.1 | -
Glucosyltransferase (LPS core synthesis) (glucosyl-(1->4Hep1)-heptosyl-(1->3)-heptosyl-(1->5)-kdo2-lipidA) | Heptosyl-heptosyl-kdo2-lipidA + UDPglucose => H+ + UDP + Glucosyl-heptosyl-heptosyl-kdo2-lipidA | cytosol | - | WP_035087257.1 | -
Heptosyltransferase (LPS core synthesis) (heptosyl-(1->3Hep2)-glucosyl-(1->4Hep1)-heptosyl-(1->3)-heptosyl-(1->5)-kdo2-lipidA) | ADP-L-glycero-D-manno-heptose + Glucosyl-heptosyl-heptosyl-kdo2-lipidA => ADP + H+ + Heptosyl-glucosyl-heptosyl-heptosyl-kdo2-lipidA | cytosol | - | - | -
Geobacter metallireucens modelified lipid A transport via ABC system (periplasm) | ATP [cytosol] + H2O [cytosol] + Heptosyl-glucosyl-heptosyl-heptosyl-kdo2-lipidA [cytosol] => ADP [cytosol] + H+ [cytosol] + Phosphate [cytosol] + Heptosyl-glucosyl-heptosyl-heptosyl-kdo2-lipidA [periplasm] | several | - | WP_027411743.1 | -
LPS heptose kinase I (LPS core synthesis) | ATP + Heptosyl-heptosyl-kdo2-lipidA => ADP + H+ + Phospho-heptosyl-heptosyl-kdo2-lipidA | cytosol | - | - | -
Heptosyltransferase III (LPS core synthesis) | ADP-L-glycero-D-manno-heptose + Phospho-heptosyl-heptosyl-kdo2-lipidA => ADP + H+ + Heptosyl-phospho-heptosyl-heptosyl-kdo2-lipidA | cytosol | - | - | -
LPS heptose kinase II (LPS core synthesis) | ATP + Heptosyl-phospho-heptosyl-heptosyl-kdo2-lipidA => ADP + H+ + Phospho-heptosyl-phospho-heptosyl-heptosyl-kdo2-lipidA | cytosol | - | - | -
3-deoxy-D-manno-octulosonic acid transferase III (LPS core biosynthesis) | CMP-3-deoxy-D-manno-octulosonate + Phospho-heptosyl-phospho-heptosyl-heptosyl-kdo2-lipidA => CMP + H+ + Kdo-phospho-heptosyl-phospho-heptosyl-heptosyl-kdo2-lipidA | cytosol | - | - | -
Rhamnosyltransferase I (LPS core biosynthesis) | DTDP-L-rhamnose + Kdo-phospho-heptosyl-phospho-heptosyl-heptosyl-kdo2-lipidA => DTDP + H+ + Inner core oligosaccharide lipid A (E coli) | cytosol | - | - | -
Glucosyltransferase I (LPS core synthesis) | Inner core oligosaccharide lipid A (E coli) + UDPglucose => Glucosyl-inner core oligosaccharide lipid A + H+ + UDP | cytosol | - | - | -
Galactosyltransferase I (LPS core synthesis) | Glucosyl-inner core oligosaccharide lipid A + UDPglucose => Galactosyl-glucosyl-inner core oligosaccharide lipid A + H+ + UDP | cytosol | - | - | -
Glucosyltransferase II (LPS core synthesis) | Galactosyl-glucosyl-inner core oligosaccharide lipid A + UDPglucose => Glucosyl-galactosyl-glucosyl-inner core oligosaccharide lipid A + H+ + UDP | cytosol | - | - | -
Glucosyltransferase III (LPS core synthesis) | Glucosyl-galactosyl-glucosyl-inner core oligosaccharide lipid A + UDPglucose => Glucosyl-glucosyl-galactosyl-glucosyl-inner core oligosaccharide lipid A + H+ + UDP | cytosol | - | - | -
Heptosyltransferase IV (LPS core synthesis) | ADP-L-glycero-D-manno-heptose + Glucosyl-glucosyl-galactosyl-glucosyl-inner core oligosaccharide lipid A => ADP + Core oligosaccharide lipid A + H+ | cytosol | 2.4.1.56 | - | -
Core oligosaccharide lipid A transport via ABC system (periplasm) | ATP [cytosol] + Core oligosaccharide lipid A [cytosol] + H2O [cytosol] => ADP [cytosol] + H+ [cytosol] + Phosphate [cytosol] + Core oligosaccharide lipid A [periplasm] | several | - | WP_027412644.1 or WP_027413123.1 | -
Core oligosaccharide lipid A transport via vector (periplasm to extracellular) | Core oligosaccharide lipid A [periplasm] => Core oligosaccharide lipid A [extracellular space] | several | - | - | -
O16 anitgen (x4) ligase (periplasm) | Core oligosaccharide lipid A + (O16 antigen)x4 undecaprenyl diphosphate => H+ + (O16 antigen)x4 core oligosaccharide lipid A + Undecaprenyl diphosphate | periplasm | - | - | -
O16 antigen (x4) core oligosaccharide lipid A transport (periplasm to extracellular) | (O16 antigen)x4 core oligosaccharide lipid A [periplasm] => (O16 antigen)x4 core oligosaccharide lipid A [extracellular space] | several | - | - | -
Lipid A transport via ABC system (periplasm) | ATP [cytosol] + H2O [cytosol] + KDO(2)-lipid (A) [cytosol] => ADP [cytosol] + H+ [cytosol] + Phosphate [cytosol] + KDO(2)-lipid (A) [periplasm] | several | - | WP_027411743.1 or WP_027413123.1 | -
Phosphoethanolamine transferase (c-C16:1) | KDO(2)-lipid (A) + Phosphatidylethanolamine (dihexadec-9enoyl, n-C16:1) => 1,2-Diacyl-sn-glycerol (dihexadec-9-enoyl, n-C16:1) + Phosphoethanolamine KDO(2)-lipid (A) | periplasm | - | - | -
Phosphoethanolamine lipid A transport via ABC system (periplasm to extracellular) | ATP [cytosol] + H2O [cytosol] + Phosphoethanolamine KDO(2)-lipid (A) [periplasm] => ADP [cytosol] + H+ [cytosol] + Phosphate [cytosol] + Phosphoethanolamine KDO(2)-lipid (A) [extracellular space] | several | - | - | -
Phosphoethanolamine lipid A transport via vector (periplasm to extracellular) | Phosphoethanolamine KDO(2)-lipid (A) [periplasm] => Phosphoethanolamine KDO(2)-lipid (A) [extracellular space] | several | - | - | -
Phosphoethanolamine transferase (c-C16:1) | KDO(2)-lipid (A) + Phosphatidylethanolamine (dioctadec-11-enoyl, n-C18:1) => 1,2-Diacyl-sn-glycerol (dioctadec-11-enoyl, n-C18:1) + Phosphoethanolamine KDO(2)-lipid (A) | periplasm | - | - | -
Rhamanosyl-N-acetylglucosamyl-undecaprenyl diphosphate O-acetyltransferase (LPS O16 antigen biosynthesis) | Acetyl-CoA + Rhamanosyl-N-acetylglucosamyl-undecaprenyl diphosphate => O-acetyl-rhamanosyl-N-acetylglucosamyl-undecaprenyl diphosphate + Coenzyme A | cytosol | - | - | -
Glucosyltransferase I (LPS O16 antigen biosynthesis) | O-acetyl-rhamanosyl-N-acetylglucosamyl-undecaprenyl diphosphate + UDPglucose => Glucosyl-O-acetyl-rhamanosyl-N-acetylglucosamyl-undecaprenyl diphosphate + H+ + UDP | cytosol | - | - | -
Galactofuranosyltransferase (LPS O16 antigen biosynthesis) | Glucosyl-O-acetyl-rhamanosyl-N-acetylglucosamyl-undecaprenyl diphosphate + UDP-D-galacto-1,4-furanose => Galactofuranosyl-glucosyl-O-acetyl-rhamanosyl-N-acetylglucosamyl-undecaprenyl diphosphate + H+ + UDP | cytosol | - | WP_051316827.1 | -
Glucosyltransferase II (LPS O16 antigen biosynthesis) | Galactofuranosyl-glucosyl-O-acetyl-rhamanosyl-N-acetylglucosamyl-undecaprenyl diphosphate + UDPglucose => H+ + O16 antigen undecaprenyl diphosphate + UDP | cytosol | - | - | -
O16 antigen (flippase, cytoplasm to periplasm) | O16 antigen undecaprenyl diphosphate [cytosol] => O16 antigen undecaprenyl diphosphate [periplasm] | several | - | - | -
O16 antigen polymerase (periplasm) | 2 O16 antigen undecaprenyl diphosphate => H+ + (O16 antigen)x2 undecaprenyl diphosphate + Undecaprenyl diphosphate | periplasm | - | - | -
O16 antigen polymerase (periplasm) | (O16 antigen)x2 undecaprenyl diphosphate + O16 antigen undecaprenyl diphosphate => H+ + (O16 antigen)x3 undecaprenyl diphosphate + Undecaprenyl diphosphate | periplasm | - | - | -
O16 antigen polymerase (periplasm) | (O16 antigen)x3 undecaprenyl diphosphate + O16 antigen undecaprenyl diphosphate => H+ + (O16 antigen)x4 undecaprenyl diphosphate + Undecaprenyl diphosphate | periplasm | - | - | -
Sedoheptulose 7-phosphate isomerase | Sedoheptulose 7-phosphate => D-Glycero-D-manno-heptose 7-phosphate | cytosol | 5.3.1.28 | - | -
D-glycero-D-manno-heptose 7-phosphate kinase | ATP + D-Glycero-D-manno-heptose 7-phosphate => ADP + D-Glycero-D-manno-heptose 1,7-bisphosphate + H+ | cytosol | - | - | -
D-glycero-D-manno-heptose 1,7-bisphosphate phosphatase | D-Glycero-D-manno-heptose 1,7-bisphosphate + H2O => D-Glycero-D-manno-heptose 1-phosphate + Phosphate | cytosol | - | WP_027413756.1 | -
D-glycero-D-manno-hepose 1-phosphate adenyltransferase | ATP + D-Glycero-D-manno-heptose 1-phosphate + H+ => ADP-D-glycero-D-manno-heptose + Diphosphate | cytosol | 2.7.7.70 | - | -
ADP-D-glycero-D-manno-heptose epimerase | ADP-D-glycero-D-manno-heptose => ADP-L-glycero-D-manno-heptose | cytosol | 5.1.3.20 | - | -
UDP-N-acetylglucosamine 3-dehydrogenase, NAD-dependent | Nicotinamide adenine dinucleotide + UDP-N-acetyl-D-glucosamine <=> H+ + Nicotinamide adenine dinucleotide - reduced + UDP-2-acetamido-2-deoxy-alpha-D-ribo-hexopyranos-3-ulose | cytosol | - | WP_027413016.1 | -
UDP-2-acetamido-2-deoxy-alpha-D-ribo-hexopyranos-3-ulose 3-aminotransferase | L-Glutamate + UDP-2-acetamido-2-deoxy-alpha-D-ribo-hexopyranos-3-ulose <=> 2-Oxoglutarate + UDP-2-N-acetylglucose-2,3-diamine | cytosol | - | WP_027410934.1 | -
UDP-4''-ketopentose:UDP-4-amino-4-deoxy-L-arabinose aminotransferase | L-Glutamate + UDP-4-keto-pyranose <=> 2-Oxoglutarate + Uridine 5''-diphospho-{beta}-4-deoxy-4-amino-L-arabinose | cytosol | 2.6.1.87 | WP_027411699.1 or WP_081414593.1 | -
UDP-L-Ara4N formyltransferase | 10-Formyltetrahydrofolate + Uridine 5''-diphospho-{beta}-4-deoxy-4-amino-L-arabinose => H+ + 5,6,7,8-Tetrahydrofolate + Uridine 5''-diphospho-{beta}-4-deoxy-4-formamido-L-arabinose | cytosol | 2.1.2.13 | WP_081414544.1 | -
UDP-glucuronate C-4'' decarboxylase | Nicotinamide adenine dinucleotide + UDP-D-glucuronate => CO2 + Nicotinamide adenine dinucleotide - reduced + UDP-4-keto-pyranose | cytosol | 1.1.1.305 | - | -

Genes: WP_027412644.1, WP_027413123.1, WP_027414438.1, WP_035087257.1, WP_027411743.1, WP_027413756.1, WP_051316804.1, WP_081414589.1, WP_027411689.1, WP_027413614.1, WP_051316661.1, WP_027411390.1, WP_027410936.1, WP_051316827.1, WP_027412068.1, WP_027412827.1, WP_027413016.1, WP_027410934.1, WP_027412829.1, WP_024768509.1, WP_027411699.1, WP_081414593.1, WP_027412828.1, WP_081414544.1, WP_027411741.1, WP_027411840.1

Subsystem: Lipopolysaccharide Biosynthesis / Recycling